MapMan bin: External stimuli response > temperature > heat response > organellar chaperone (Clp-p/Clp-m)
Species: Ananas comosus
Database: MapMan bin assignment (PLAZA 5.0)
Identifier: 26.4.2.4
Parent bin: External stimuli response > temperature > heat response

Genes assigned to this bin (1):
- Aco018162
